Organism: Fuscovulum blasticum DSM 2131. Proteins placed by automatic annotation (unreviewed entries).

Sub-pathway: 2-hydroxy-3-oxobutyl phosphate from D-ribulose 5-phosphate
Step 1 of 1: 3,4-dihydroxy-2-butanone-4-phosphate synthase (EC 4.1.99.12). Genes: ribB (C5F44_03095, A0A2T4JDN5)
  D-ribulose 5-phosphate = (2S)-2-hydroxy-3-oxobutyl phosphate + formate + H(+) [RHEA:18457]

Sub-pathway: 5-amino-6-(D-ribitylamino)uracil from GTP
Step 1 of 4: GTP cyclohydrolase II (EC 3.5.4.25). Genes: ribA (C5F44_05435, A0A2T4JBG3)
  GTP + 4 H2O = 2,5-diamino-6-hydroxy-4-(5-phosphoribosylamino)-pyrimidine + formate + 2 phosphate + 3 H(+) [RHEA:23704]
Step 2 of 4: diaminohydroxyphosphoribosylaminopyrimidine deaminase (EC 3.5.4.26); 5-amino-6-(5-phosphoribosylamino)uracil reductase (EC 1.1.1.193). Genes: ribD (C5F44_02300, A0A2T4JE12)
  2,5-diamino-6-hydroxy-4-(5-phosphoribosylamino)-pyrimidine + H2O + H(+) = 5-amino-6-(5-phospho-D-ribosylamino)uracil + NH4(+) [RHEA:21868]
  5-amino-6-(5-phospho-D-ribitylamino)uracil + NADP(+) = 5-amino-6-(5-phospho-D-ribosylamino)uracil + NADPH + H(+) [RHEA:17845]

Sub-pathway: riboflavin from 2-hydroxy-3-oxobutyl phosphate and 5-amino-6-(D-ribitylamino)uracil
Step 1 of 2: 6,7-dimethyl-8-ribityllumazine synthase (EC 2.5.1.78). Genes: ribH (C5F44_03100, A0A2T4JED2)
  (2S)-2-hydroxy-3-oxobutyl phosphate + 5-amino-6-(D-ribitylamino)uracil = 6,7-dimethyl-8-(1-D-ribityl)lumazine + phosphate + 2 H2O + H(+) [RHEA:26152]

Pathway: riboflavin biosynthesis (cofactor biosynthesis) in Fuscovulum blasticum DSM 2131.
